Organism: Cellulosimicrobium protaetiae. Proteins placed by automatic annotation (unreviewed entries).

Sub-pathway: UDP from UMP (UMPK route)
Step 1 of 1: UMP kinase (EC 2.7.4.22). Genes: pyrH (FIC82_013865, A0A6M5UML8)
  UMP + ATP = UDP + ADP [RHEA:24400]

Sub-pathway: CTP from UDP
Step 2 of 2: CTP synthase (glutamine hydrolyzing) (EC 6.3.4.2). Genes: pyrG (FIC82_013010, A0A6M5UIL5)
  UTP + L-glutamine + ATP + H2O = CTP + L-glutamate + ADP + phosphate + 2 H(+) [RHEA:26426]
  L-glutamine + H2O = L-glutamate + NH4(+) [RHEA:15889]
  UTP + NH4(+) + ATP = CTP + ADP + phosphate + 2 H(+) [RHEA:16597]

Pathway: CTP biosynthesis via de novo pathway (pyrimidine metabolism) in Cellulosimicrobium protaetiae.
